# Nutrient uptake > phosphorus assimilation > phosphate uptake

Organism: Salvia bowleyana
Source: MapMan bin assignment (PLAZA 5.0)

Nutrient uptake > phosphorus assimilation > phosphate uptake > phosphate transporter (PHT1) (15):
- SalBow1G5330
- SalBow2G2885
- SalBow5G5177
- SalBow5G4924
- SalBow7G0394
- SalBow5G4490
- SalBow2G0458
- SalBow2G2743
- SalBow7G1280
- SalBow3G4491
- SalBow2G2045
- SalBow5G1054
- SalBow8G3088
- SalBow2G1259
- SalBow6G1741

Nutrient uptake > phosphorus assimilation > phosphate uptake > phosphate transporter (PHO1) (7):
- SalBow8G0876
- SalBow8G0002
- SalBow3G4080
- SalBow1G6736
- SalBow1G3203
- SalBow8G5083
- SalBow3G2727

Nutrient uptake > phosphorus assimilation > phosphate uptake > phosphate transporter trafficking factor (PHF1) (1):
SalBow4G0596

Identifier: 25.3.2
Parent bin: Nutrient uptake > phosphorus assimilation
Child terms with annotated genes: Nutrient uptake > phosphorus assimilation > phosphate uptake > phosphate transporter (PHT1) (15); Nutrient uptake > phosphorus assimilation > phosphate uptake > phosphate transporter (PHO1) (7); Nutrient uptake > phosphorus assimilation > phosphate uptake > phosphate transporter trafficking factor (PHF1) (1)
